Organism: Oryza barthii
Source: PlantRegMap (part 4 of 7)
Method: promoter scan with the factor's binding motif, no further support

Genes with the motif in their promoter, continued:
OBART07G18590, OBART08G20390, OBART04G24990, OBART03G34270, OBART06G05680, EPlOBAG00000000331, OBART11G00860, OBART10G06980, OBART06G04510, OBART01G25190, OBART02G23470, OBART03G13580, OBART05G14270, OBART01G25970, OBART11G16590, OBART11G17230, OBART11G16630, OBART03G25460, OBART06G17190, OBART07G16780, OBART10G01330, OBART01G00630, OBART10G07240, OBART08G21210, OBART10G16060,
OBART09G07890, OBART09G04760, OBART02G08250, OBART02G04930, OBART04G16570, OBART03G18270, OBART01G05330, OBART02G36120, PFP-ALPHA, OBART11G21960, OBART04G28580, OBART09G17250, OBART06G01850, OBART07G15170, OBART09G09000, OBART01G07620, OBART11G16030, OBART03G40710, OBART04G05470, OBART09G10430, EPlOBAG00000001970, OBART12G15440, OBART12G00200, OBART02G28910, OBART04G09810,
OBART01G28430, OBART07G00120, OBART03G10190, OBART09G19960, OBART03G17920, OBART05G07860, OBART11G19870, OBART03G37140, OBART01G08220, OBART02G28420, OBART10G08210, OBART02G18940, OBART02G28740, OBART04G10780, OBART11G10130, OBART01G43830, OBART01G24530, OBART07G00160, OBART03G29870, OBART01G30580, OBART02G37600, OBART11G01750, OBART02G22810, OBART06G07920, OBART05G15180,
OBART04G04950, OBART04G27140, OBART11G16870, OBART06G19790, OBART08G23290, OBART07G18610, OBART05G24990, OBART02G04050, OBART11G08030, OBART05G21380, OBART06G11620, OBART04G23330, OBART09G14270, OBART12G03490, OBART12G20180, OBART09G10490, OBART09G17570, OBART05G15310, OBART02G06490, OBART03G21900, OBART07G03770, OBART12G19100, OBART05G08990, OBART03G00170, OBART12G15330,
OBART02G20920, OBART09G19250, OBART03G33480, OBART07G16570, OBART07G03130, OBART01G37450, OBART02G01970, OBART01G19540, OBART08G20760, OBART11G23530, OBART11G14750, OBART05G26260, OBART07G17260, OBART01G24120, OBART03G41670, OBART03G05870, OBART07G05950, OBART05G15790, OBART11G04010, OBART02G38580, OBART02G31250, OBART03G08110, OBART03G31930, OBART01G17190, OBART03G34820,
OBART03G27230, OBART10G13890, OBART01G42960, OBART08G14330, OBART10G09530, OBART05G12990, OBART11G16710, OBART01G31030, OBART06G10820, OBART08G04730, OBART04G22630, OBART04G12090, OBART07G09200, OBART06G15090, OBART01G41800, OBART01G22650, OBART12G04220, OBART01G42450, OBART01G43500, OBART06G03830, OBART10G09260, OBART05G26550, OBART05G18690, OBART02G07040, OBART05G09540,
OBART03G08400, OBART01G33310, OBART03G05700, OBART08G14020, OBART06G26190, OBART10G10950, OBART07G27000, OBART08G07630, OBART12G03950, OBART03G12220, OBART01G11820, OBART04G30770, OBART01G41970, OBART05G08680, OBART07G23390, OBART07G14450, OBART10G16490, OBART05G00160, OBART02G05190, OBART08G13120, OBART08G06860, OBART03G06040, OBART09G19740, OBART12G12800, OBART10G05020,
OBART06G05940, OBART07G17570, OBART03G10300, OBART06G13700, OBART06G02250, OBART06G16640, OBART09G19870, OBART11G16310, OBART06G27770, OBART02G04800, OBART11G20960, OBART01G19500, OBART03G18260, OBART06G28270, OBART04G02990, OBART02G17380, OBART07G18370, OBART03G05860, OBART12G04820, OBART10G07720, OBART08G04810, OBART04G15790, OBART05G00870, OBART04G04440, EPlOBAG00000000174,
OBART03G22890, OBART10G12360, OBART06G05320, OBART11G03320, OBART03G11900, OBART01G17290, OBART03G10470, OBART06G18840, OBART01G06340, OBART04G19000, OBART11G12640, OBART09G02290, EPlOBAG00000002805, OBART07G21110, OBART02G25380, OBART02G14580, OBART08G07580, OBART05G05620, OBART04G01930, OBART11G11140, OBART02G19650, OBART01G23070, OBART07G04090, OBART01G07840, OBART03G07640,
OBART11G11730, OBART06G04930, OBART04G13360, OBART05G17590, OBART09G01860, OBART03G00390, OBART08G08030, OBART09G03130, OBART03G27420, OBART09G03570, OBART05G27400, OBART07G08320, OBART12G07110, OBART10G09350, OBART12G17550, OBART07G18730, OBART04G18470, OBART09G15000, OBART05G06800, OBART01G02230, OBART11G07990, OBART06G26400, OBART05G07210, OBART02G37150, OBART11G04020,
PSD2, OBART01G20190, OBART08G14250, EPlOBAG00000002356, OBART01G39700, EPlOBAG00000002733, OBART01G09930, OBART09G15440, OBART06G01480, OBART06G07570, OBART11G00690, OBART09G10570, OBART08G06410, OBART12G01770, OBART03G13060, OBART04G26840, OBART01G26470, OBART01G13950, OBART03G35140, OBART06G16890, OBART03G04040, OBART06G17700, OBART09G04940, OBART07G14490, OBART01G22820,
OBART01G40150, OBART03G27910, OBART04G26090, OBART10G00490, OBART11G07890, OBART07G23960, OBART01G12040, OBART11G00260, OBART02G06350, OBART06G22010, OBART02G00960, OBART11G15700, OBART03G11180, OBART02G00480, OBART06G17620, OBART09G12280, OBART07G08110, OBART05G03530, OBART07G06290, OBART12G05720, OBART06G18470, OBART02G29040, OBART01G02570, OBART06G24360, OBART07G06550,
OBART10G08940, OBART02G00920, EPlOBAG00000001096, OBART07G06190, OBART11G01670, OBART06G27910, OBART02G07510, OBART02G29300, OBART04G02210, OBART02G13620, OBART08G23450, OBART10G08880, OBART01G10650, OBART05G24820, OBART05G12940, OBART10G15310, OBART02G21520, OBART03G17590, OBART01G14250, OBART07G26720, OBART05G08050, OBART08G13930, OBART09G00830, OBART10G14980, OBART09G06980,
OBART08G07480, OBART03G03480, OBART08G16770, OBART09G17300, OBART03G40560, OBART07G04640, OBART07G01710, OBART04G21510, EPlOBAG00000000095, OBART07G04320, OBART02G30990, OBART11G06480, OBART01G30890, OBART08G10840, OBART07G05500, OBART06G21590, OBART05G08340, OBART09G01340, OBART09G00640, OBART10G08260, OBART05G17690, OBART08G21580, OBART11G19680, OBART02G03950, OBART07G03480,
OBART03G16600, OBART08G15680, OBART11G09460, OBART05G07570, OBART09G19790, OBART07G20280, OBART03G27850, OBART08G08710, OBART06G07740, OBART05G19850, OBART06G12660, OBART03G00860, OBART06G24740, OBART10G15360, OBART05G16700, OBART08G18860, OBART01G25310, OBART03G21870, OBART09G17620, OBART05G03680, OBART06G10450, OBART05G08120, OBART02G22320, OBART03G37790, OBART11G15550,
OBART07G21430, OBART04G08730, OBART11G04970, OBART09G19640, OBART01G06240, OBART01G32360, OBART06G18140, OBART03G13760, OBART02G32940, OBART01G23180, OBART04G29710, OBART03G25820, OBART08G01250, OBART07G11060, OBART12G19450, OBART10G18780, OBART09G02170, OBART01G26980, OBART02G32130, OBART02G37450, OBART02G00990, OBART09G17240, OBART01G00150, OBART07G05830, OBART02G28240,
OBART03G22520, OBART01G33030, OBART01G23810, OBART03G27140, OBART03G37480, OBART02G05160, OBART09G09940, OBART04G26410, OBART06G22750, OBART08G23870, OBART11G14400, OBART03G00540, OBART03G38520, OBART09G14090, OBART03G12540, OBART09G04990, OBART08G05780, OBART01G35310, OBART04G24560, OBART11G08260, OBART05G16420, OBART01G31320, OBART03G04660, OBART02G28900, OBART07G21020,
OBART05G06660, OBART04G03580, OBART03G21080, OBART11G10830, OBART03G21130, OBART02G02430, OBART05G04580, OBART03G04370, OBART11G00940, OBART10G00610, OBART10G18540, OBART02G36230, OBART01G20660, OBART02G06450, OBART01G10460, OBART03G31210, OBART03G30750, OBART05G20960, OBART05G18530, OBART08G13110, OBART07G18850, OBART01G00800, OBART06G05880, OBART01G28740, OBART01G32840,
OBART05G19550, OBART02G34720, OBART10G19420, OBART02G04010, OBART03G27700, OBART01G15840, EPlOBAG00000000633, OBART01G30830, OBART06G15930, OBART01G18270, OBART12G05790, OBART03G11580, OBART08G02130, OBART01G14240, OBART08G11610, OBART11G12690, OBART03G41660, OBART01G18660, OBART04G10000, OBART09G08260, OBART03G19810, OBART12G00240, OBART02G16490, OBART12G00120, OBART02G01770,
OBART06G12920, OBART02G09960, OBART02G25780, OBART04G25520, OBART12G14610, OBART03G08370, OBART03G03800, OBART05G12820, OBART01G05870, OBART04G27000, OBART10G03790, EPlOBAG00000002322, OBART01G45820, OBART05G08020, OBART10G10290, OBART03G34310, OBART04G08510, OBART03G12910, OBART04G00030, OBART01G00650, OBART06G23520, OBART08G17710, OBART10G11180, OBART03G39800, OBART08G21090,
OBART03G11310, OBART03G32640, OBART02G30690, OBART08G15920, OBART02G11870, OBART02G07010, OBART03G40220, OBART08G13450, OBART04G29890, OBART01G26710, OBART10G18020, OBART01G09990, OBART05G00610, EPlOBAG00000002784, OBART03G35710, OBART11G20010, OBART07G13650, OBART06G04320, OBART11G00660, OBART01G39770, OBART08G02600, OBART08G00200, OBART04G14500, OBART03G32580, OBART02G35680,
OBART07G07040, OBART06G16510, OBART05G18750, OBART04G17430, OBART09G12460, OBART07G02180, OBART03G34090, OBART05G09640, OBART10G19750, OBART01G13860, OBART04G27440, OBART07G21510, OBART05G02580, OBART01G24560, OBART03G28160, OBART02G17010, OBART05G22950, OBART12G07890, OBART01G17100, OBART06G24440, OBART02G03090, OBART11G09650, OBART12G11280, OBART05G06870, OBART11G08100,
OBART05G20870, OBART01G27980, OBART04G03110, OBART03G08910, OBART02G09280, OBART06G02700, OBART04G21810, OBART03G36490, OBART04G01760, OBART06G01790, OBART02G14000, OBART04G14600, OBART06G24280, OBART02G15230, OBART09G03180, OBART03G28330, OBART07G24450, OBART12G13020, OBART04G06150, EPlOBAG00000001989, OBART05G04060, OBART07G19010, OBART03G05080, OBART06G24680, OBART01G01670,
OBART12G17640, OBART01G31890, OBART01G23060, OBART10G07480, OBART02G17620, OBART09G19970, OBART03G16910, OBART03G36240, OBART12G12480, OBART03G20880, OBART12G14670, OBART10G10050, OBART01G01210, OBART12G09870, OBART02G31530, OBART04G28370, OBART03G30150, OBART04G30350, OBART04G29110, OBART12G17790, EPlOBAG00000000439, OBART09G01360, OBART12G07790, OBART06G16940, OBART06G22910,
OBART06G27580, OBART12G18150, OBART02G28230, OBART03G08360, OBART11G01340, OBART03G02830, OBART07G00150, OBART03G26000, OBART07G13740, OBART01G28040, OBART02G13340, OBART12G06740, OBART07G11150, OBART06G11500, OBART07G00660, OBART01G20220, OBART08G01610, EPlOBAG00000000186, OBART02G29530, EPlOBAG00000000460, OBART05G04400, OBART11G00110, OBART05G13270, OBART07G10140, OBART04G29240,
OBART02G14830, OBART02G37520, OBART12G19300, OBART12G01440, OBART02G36280, OBART09G14220, OBART10G04330, OBART10G10830, OBART01G26830, OBART01G39940, OBART03G15920, OBART02G23800, OBART03G14730, OBART07G12840, OBART03G11200, OBART09G11000, OBART09G12350, OBART03G30360, EPlOBAG00000000009, OBART03G22910, OBART04G30430, OBART03G40540, OBART04G06960, OBART11G01160, OBART04G10090,
OBART08G18540, OBART03G31830, OBART02G35010, OBART08G12150, OBART08G19120, OBART02G06680, OBART12G18170, OBART06G06930, OBART01G42010, OBART11G03730, OBART10G18680, OBART03G12160, OBART08G21140, OBART07G27260, OBART11G13320, OBART05G17470, OBART09G08220, OBART02G17350, OBART11G04080, OBART01G41450, OBART01G00950, OBART08G17340, OBART08G09470, OBART11G18630, OBART04G10830,
OBART08G03980, OBART02G05970, OBART04G24530, OBART06G00920, OBART03G05190, OBART03G39410, OBART01G18540, OBART01G10950, OBART07G23690, OBART08G12400, OBART04G21740, OBART05G22910, OBART04G19040, OBART01G18520, OBART09G04680, OBART05G01840, OBART06G27230, OBART01G08730, OBART11G09700, OBART11G20190, OBART11G18970, OBART03G33850, OBART04G07410, OBART06G20550, OBART12G19740,
OBART11G03080, OBART12G01170, OBART03G30160, OBART08G15410, OBART09G17420, OBART09G11620, OBART01G35410, OBART07G02030, OBART02G13050, OBART09G14700, OBART08G23250, OBART03G37050, OBART06G26120, OBART03G41900, OBART03G20900, OBART08G12250, OBART02G26690, OBART05G00480, OBART01G09670, EPlOBAG00000001111, OBART02G16760, OBART01G25550, OBART08G05400, OBART03G33820, OBART07G26950,
OBART09G03430, OBART08G14710, OBART02G36540, OBART05G19990, OBART08G07180, OBART04G18780, OBART01G44160, OBART09G05500, OBART01G11690, OBART03G40980, OBART03G11880, OBART09G11650, OBART07G08370, OBART01G35420, OBART04G14350, OBART07G26050, OBART02G01500, OBART07G15520, OBART01G08800, OBART02G01480, OBART11G20880, OBART03G41920, OBART03G34720, OBART01G30560, OBART11G22600,
OBART01G15990, OBART02G06060, OBART03G35150, OBART08G13080, OBART10G03550, OBART01G21200, OBART08G20870, OBART10G12260, OBART01G04550, OBART02G18540, OBART02G26020, OBART06G06330, OBART08G08720, EPlOBAG00000002524, OBART07G21500, OBART09G12360, OBART05G12390, OBART12G18980, OBART03G16170, OBART04G19500, OBART03G03350, OBART01G44430, OBART02G35590, OBART03G06790, OBART08G06960,
OBART07G00670, OBART03G15780, OBART12G06380, OBART12G18010, OBART11G15270, OBART11G23030, OBART04G27280, OBART03G23860, OBART02G00600, OBART09G02580, OBART03G27490, OBART01G24890, OBART02G34380, OBART12G09230, OBART02G34450, OBART05G21480, OBART12G07180, OBART06G18850, OBART06G15390, OBART03G01800, OBART07G08980, OBART02G23200, OBART03G35510, OBART08G02470, OBART02G08170,
EPlOBAG00000002549, OBART03G07170, OBART02G18150, OBART12G00450, OBART01G14490, OBART12G03720, OBART03G34900, OBART04G21340, OBART09G17680, OBART08G19580, OBART09G09590, OBART04G07880, OBART07G04500, OBART01G00520, OBART12G11760, EPlOBAG00000000870, OBART06G25110, OBART06G04890, OBART06G16960, OBART10G10360, OBART04G21130, OBART10G14510, OBART04G00730, OBART09G12290, OBART03G37560,
OBART03G10710, OBART03G15910, OBART10G18640, OBART11G00230, OBART03G19180, OBART03G32730, OBART09G04630, OBART08G15940, OBART01G06510, OBART02G27530, OBART05G06580, OBART09G19110, OBART04G13300, OBART03G37920, OBART02G10580, OBART12G12640, OBART03G34250, OBART07G05280, OBART06G20020, OBART10G08190, OBART02G37420, OBART09G09190, OBART09G06850, OBART02G10160, OBART07G12950,
OBART02G14660, EPlOBAG00000000662, OBART10G04420, OBART07G01770, OBART10G08970, OBART04G15200, OBART11G00710, OBART01G32670, OBART10G03400, OBART11G04720, OBART04G22740, OBART07G15110, OBART10G10890, OBART02G31890, OBART09G16550, OBART08G18290, OBART05G11620, OBART06G07550, OBART07G16380, OBART01G40560, OBART01G12710, OBART11G14300, OBART07G23940, OBART06G21370, OBART07G18030,
OBART03G33790, OBART10G16010, OBART06G27850, OBART06G28150, OBART09G11870, OBART05G11950, OBART04G28910, OBART01G31240, OBART01G14310, OBART06G22930, OBART07G00880, OBART03G17410, OBART12G01090, OBART08G21450, OBART03G05320, OBART07G02150, EPlOBAG00000002358, OBART11G03720, OBART09G10660, OBART03G12660, OBART01G09560, OBART02G00320, OBART09G13930, OBART08G16150, OBART06G14350,
OBART03G19030, OBART06G18300, OBART12G19280, OBART06G15980, OBART03G19570, OBART01G40680, OBART06G02260, OBART01G44730, OBART05G14200, OBART06G08850, OBART07G20040, OBART08G09790, OBART03G39280, OBART07G23860, OBART01G06370, OBART05G20440, OBART02G32460, OBART01G37940, OBART08G16820, OBART03G18990, OBART08G07010, OBART03G16460, OBART11G04320, OBART04G28270, OBART11G04370,
OBART11G21050, OBART01G22810, OBART01G18950, OBART06G04420, EPlOBAG00000000211, OBART09G00070, OBART12G01210, OBART07G18520, OBART02G15130, OBART09G02160, OBART04G06010, OBART08G01240, OBART08G19250, OBART10G05050, OBART06G09720, OBART02G34990, OBART09G08530, OBART09G14280, OBART04G24320, OBART09G03950, EPlOBAG00000001232, OBART03G41730, OBART11G01820, OBART06G11800, OBART05G27800,
OBART02G18500, OBART01G05510, OBART01G36770, OBART02G37350, OBART12G13340, OBART01G32120, OBART01G39070, OBART12G04670, OBART03G19300, OBART10G19060, OBART07G20020, OBART10G04920, OBART10G05400, OBART12G07280, OBART05G21810, OBART08G20130, OBART06G04020, OBART02G06150, OBART10G17470, OBART03G36540, OBART06G11670, OBART06G23060, OBART03G03790, OBART07G09380, OBART07G21210,
OBART04G24310, OBART11G06290, OBART01G35830, OBART01G00270, OBART03G25870, OBART06G23260, OBART10G08690, OBART02G04670, OBART07G18440, OBART05G10030, OBART02G22540, OBART05G25830, OBART03G27150, OBART04G22020, OBART03G01330, OBART02G32770, EPlOBAG00000002445, OBART07G06760, OBART03G28990, OBART10G10190, OBART11G18230, OBART07G07580, OBART11G05730, OBART02G10010, OBART11G11620,
OBART06G14310, OBART03G09010, EPlOBAG00000000691, OBART03G12770, EPlOBAG00000001183, OBART12G18260, OBART11G19510, OBART05G23060, OBART02G09420, OBART01G26600, OBART03G17970, OBART06G05560, OBART04G02980, OBART10G02520, OBART02G13030, OBART08G10020, OBART09G15070, OBART03G17460, OBART01G21140, OBART02G25210, OBART09G17070, OBART07G01310, OBART12G19360, OBART05G03900, OBART03G24300,
OBART08G21660, OBART08G10850, OBART09G18020, OBART04G25450, OBART01G07700, OBART11G19380, OBART01G34680, OBART03G27460, OBART12G15690, OBART07G06160, OBART01G02090, OBART04G01660, OBART07G00190, OBART02G29020, OBART06G09030, OBART01G33490, OBART11G00560, OBART05G18260, OBART02G05150, OBART01G03540, OBART08G00450, OBART01G28460, OBART06G00740, OBART07G24850, OBART05G00370,
OBART07G05180, OBART02G37440, OBART06G09570, OBART05G26410, OBART05G26270, OBART01G01710, OBART03G25220, OBART04G22230, OBART10G19870, OBART12G13050, OBART03G20150, OBART11G00030, OBART02G14890, OBART05G11790, OBART06G21270, OBART07G06140, OBART11G04040, OBART07G08590, OBART04G19470, EPlOBAG00000002229, OBART01G16050, OBART12G17650, OBART05G04840, OBART05G05680, OBART10G12610,
OBART07G18580, OBART09G01390, OBART02G08030, OBART02G30560, OBART06G01640, OBART11G10510, OBART02G13860, OBART02G11260, OBART02G05990, OBART02G36300, OBART03G19020, OBART03G38910, OBART08G16520, OBART01G42360, OBART05G07390, OBART11G17260, OBART01G22640, OBART07G00140, OBART03G18870, OBART01G42930, OBART04G08490, OBART07G25130, OBART01G30720, OBART02G32660, OBART02G16970,
OBART12G14360, OBART03G35480, OBART01G12500, OBART08G23670, OBART06G06170, OBART01G29340, OBART04G23490, OBART08G03180, OBART06G28340, OBART07G27300, OBART02G06960, OBART12G00430, EPlOBAG00000002574, OBART02G15480, OBART09G09900, OBART04G01150, OBART02G11780, OBART02G36900, OBART08G01980, OBART05G01370, OBART11G00590, OBART03G41140, OBART03G31250, OBART05G12380, OBART05G02370,
KATNA1, OBART10G15490, OBART03G14210, OBART03G06480, OBART04G11970, OBART03G19730, OBART07G16150, OBART02G16530, OBART08G16250, OBART12G09150, OBART02G14950, OBART11G22550, OBART01G18770, OBART01G42300, OBART01G27680, OBART01G22050, OBART08G00370, OBART10G02030, OBART01G43810, OBART08G00050, OBART08G15490, OBART05G12900, OBART12G08720, OBART12G13890, OBART04G04320,
OBART02G14080, OBART05G01070, OBART05G24410, EPlOBAG00000000996, OBART04G04080, OBART08G20190, OBART09G13400, OBART05G09210, OBART05G26190, OBART01G04040, OBART07G13640, OBART06G09770, OBART09G07760, OBART05G04310, OBART05G26660, OBART02G02900, OBART01G30630, OBART03G13780, OBART03G17430, OBART05G28170, OBART01G37710, OBART06G27510, OBART11G21700, OBART12G17040, OBART05G02130,
OBART04G23430, OBART05G15390, OBART02G33210, OBART12G04520, OBART01G06520, OBART07G05140, OBART12G13640, OBART09G10600, OBART06G17280, OBART01G27320, OBART01G35480, OBART03G34030, OBART06G25630, OBART02G36790, OBART10G16870, OBART04G18530, OBART09G07360, OBART07G22240, OBART06G22630, OBART03G07610, OBART04G00860, OBART01G00840, OBART09G07340, OBART08G20720, OBART06G13360,
OBART03G08660, OBART08G06460, OBART01G28860, OBART03G36360, OBART08G23900, OBART04G27800, OBART12G18920, OBART04G08430, OBART01G06230, OBART05G25120, OBART03G37550, OBART04G12820, OBART05G26520, OBART08G10960, EPlOBAG00000001410, OBART07G07600, OBART06G24380, EPlOBAG00000000593, OBART03G41810, OBART10G02100, OBART03G31750, OBART07G16660, OBART02G37210, OBART07G08500, OBART04G15370,
OBART12G00900, OBART08G18340, OBART12G13080, OBART01G12770, OBART12G10300, OBART02G13580, OBART11G19050, OBART03G10540, OBART10G10740, OBART08G23160, OBART03G00420, OBART10G00540, OBART03G14260, OBART10G14110, OBART03G38030, OBART08G17300, OBART09G07270, OBART04G14700, OBART08G07570, OBART04G04500, OBART04G01010, OBART01G38150, OBART06G15070, OBART02G32200, OBART05G19980,
OBART08G04490, OBART06G02810, OBART05G19660, OBART02G15890, OBART01G44210, OBART07G10430, OBART07G00960, OBART06G05710, OBART04G15260, OBART08G19150, OBART02G12550, OBART01G05190, OBART02G25930, OBART07G18890, OBART03G17340, OBART01G24710, OBART03G14850, OBART08G09100, OBART09G02600, OBART05G16280, OBART03G25350, OBART08G05090, OBART12G09970, OBART06G00410, OBART01G22190,
OBART01G30270, OBART12G00690, OBART09G07900, OBART03G08080, OBART06G00340, OBART07G15720, OBART08G11140, OBART04G16500, OBART06G06250, OBART08G22130, OBART04G21850, OBART08G00270, OBART01G02710, OBART12G00730, OBART01G10360, OBART08G21070, OBART10G16110, OBART02G04580, OBART01G22880, OBART12G06500, OBART09G13910, OBART02G03140, OBART07G25920, OBART12G00410, OBART08G02240,
OBART12G13610, OBART12G02620, OBART06G27950, OBART11G15840, OBART11G00120, OBART01G29260, OBART03G29000, OBART04G03400, OBART07G24200, OBART05G16940, OBART01G01470, OBART12G06990, EPlOBAG00000000247, OBART08G23520, OBART08G01750, OBART10G17990, OBART06G06010, OBART04G04760, OBART10G09950, OBART06G07460, OBART09G16300, OBART04G10820, OBART01G36010, OBART10G16180, OBART03G27330,
OBART07G09390, OBART11G11940, OBART11G13190, OBART06G18090, OBART12G18090, OBART02G35510, OBART03G00890, OBART11G07120, OBART08G15990, OBART08G16630, OBART04G11600, OBART09G15680, OBART09G09400, EPlOBAG00000000185, OBART04G18490, OBART04G06100, OBART08G17750, OBART02G20390, OBART12G16070, OBART01G15150, OBART01G26370, OBART05G04590, OBART05G19210, OBART03G01340, OBART10G02370,
OBART12G01470, OBART01G11880, OBART12G11820, OBART11G05700, OBART09G18790, OBART05G11330, OBART06G21150, OBART01G25610, OBART06G26580, OBART11G15660, OBART01G27250, OBART06G18250, OBART01G29130, OBART01G13310, OBART05G19490, OBART12G18110, OBART09G12270, OBART07G12920, OBART07G01270, EPlOBAG00000000687, OBART07G01350, OBART12G01910, OBART08G07340, OBART07G22430, OBART01G45350,
OBART01G40350, OBART12G18840, OBART01G31990, OBART10G07350, OBART05G05610, OBART08G08970, OBART05G01150, OBART11G06890, OBART05G06190, OBART04G19590, OBART08G16240, OBART06G26810, OBART07G07170, OBART03G34790, OBART01G06220, OBART03G35990, OBART12G09730, EPlOBAG00000000004, OBART01G42500, OBART02G18820, OBART02G19610, EPlOBAG00000002363, OBART04G29300, OBART02G21220, OBART12G19900,
OBART01G40890, OBART01G37660, EPlOBAG00000002207, OBART06G20690, OBART01G28270, OBART08G03460, OBART05G11930, OBART09G14610, OBART02G28660, OBART07G23230, OBART06G14630, OBART04G22360, OBART01G10110, OBART03G34280, OBART05G06130, OBART05G01300, OBART12G04720, OBART12G13550, OBART03G02040, OBART02G17910, OBART03G27620, OBART01G10450, OBART06G00990, OBART01G17720, EPlOBAG00000000243,
EPlOBAG00000001968, OBART02G33540, OBART03G01150, OBART05G03540, OBART04G16000, OBART09G10640, OBART09G17320, OBART06G15490, OBART07G10200, OBART09G18820, OBART11G10710, OBART12G20300, OBART06G15760, OBART03G36710, OBART03G37040, OBART03G40580, OBART11G07060, OBART05G25860, OBART04G25880, OBART01G24150, OBART05G13550, OBART06G06480, OBART03G22580, OBART03G18350, OBART03G00570,
OBART05G23890, OBART02G17940, OBART01G13930, OBART09G02630, OBART01G35010, OBART02G35450, OBART09G09420, OBART07G07200, OBART06G23660, OBART04G16970, OBART10G04520, OBART11G20580, OBART01G44390, OBART03G17580, OBART07G03470, OBART11G01150, OBART10G15430, OBART07G06960, OBART09G17130, OBART11G04400, OBART02G33300, OBART06G20470, OBART01G00430, OBART03G32370, OBART06G10900,
OBART01G16860, OBART03G23670, OBART09G09310, OBART07G09880, OBART06G01800, OBART01G29790, OBART06G04200, OBART03G33560, OBART08G01270, OBART02G01460, OBART04G10660, OBART06G21490, EPlOBAG00000001013, OBART07G26340, OBART10G12540, OBART01G23310, OBART03G16770, OBART07G22770, OBART02G37740, OBART03G03210, OBART01G14190, OBART12G13430, OBART03G13490, OBART06G09470, EPlOBAG00000000445,
OBART10G08680, OBART03G22220, OBART05G20510, OBART10G19730, OBART01G19590, OBART01G17040, OBART03G37490, OBART08G06510, OBART01G12380, OBART02G11320, OBART01G09940, OBART12G15320, OBART11G17280, OBART05G23000, OBART10G09920, OBART07G24840, OBART01G28160, OBART02G07480, OBART03G13730, OBART10G10000, OBART07G00130, OBART04G01350, OBART10G08870, OBART03G11420, OBART01G20330,
OBART08G16610, OBART08G16910, OBART05G27540, OBART02G23640, OBART01G20120, OBART05G04090, OBART02G33760, OBART01G34550, OBART07G18410, OBART06G13380, OBART07G05420, OBART04G24380, OBART03G41780, OBART05G18610, OBART06G03310, OBART11G11870, OBART01G38120, OBART02G21950, OBART02G12180, OBART07G14090, OBART05G00460, OBART03G30460, OBART03G34710, OBART05G13000, OBART04G30520,
OBART02G03290, OBART03G33040, OBART01G03190, OBART09G11140, OBART01G38800, OBART02G28570, OBART01G29330, OBART06G04570, OBART04G24730, OBART02G06100, OBART07G23740, OBART01G07980, OBART02G19620, OBART05G13380, OBART06G06000, OBART09G09580, OBART06G21930, OBART10G18940, OBART02G31080, OBART03G14160, OBART02G13260, OBART03G31130, OBART04G07200, OBART06G22480, OBART12G04990,
OBART11G19970, OBART02G14070, OBART12G10450, OBART07G20340, OBART06G08470, OBART10G18250, OBART12G15490, OBART08G12540, EPlOBAG00000000426, OBART04G18030, OBART08G05270, OBART02G28970, OBART12G08950, EPlOBAG00000000476, OBART03G14540, OBART01G18280, OBART03G19400, OBART12G15710, OBART11G06300, EPlOBAG00000000377, OBART05G01440, OBART02G13300, OBART08G20800, OBART03G09070, OBART02G19470,
OBART01G34920, OBART03G21400, EPlOBAG00000001992, OBART05G25490, OBART02G32960, OBART03G25890, OBART05G07610, OBART05G27600, OBART08G05710, OBART02G07960, OBART06G21330, OBART12G15720, OBART06G24690, OBART05G04950, OBART04G06830, OBART11G17990, OBART10G07450, OBART06G22320, OBART02G11990, OBART05G17160, OBART07G00070, OBART01G20750, OBART08G00030, OBART07G27110, OBART09G05240,
OBART01G42490, OBART10G10130, OBART02G21750, OBART09G02820, OBART12G08600, OBART03G40420, OBART01G41220, OBART03G11120, OBART12G00660, OBART08G15460, OBART06G08880, OBART03G14180, OBART01G01660, OBART02G20060, OBART01G19950, OBART08G19280, OBART05G18270, OBART08G23110, OBART03G29360, OBART09G10520, OBART02G35170, OBART11G18710, OBART05G20640, OBART01G25800, OBART12G07610,
OBART12G19370, OBART11G18260, OBART03G35660, OBART02G11120, OBART08G17480, OBART12G18070, OBART02G21130, OBART08G10000, OBART01G16340, OBART07G23810, OBART11G15830, OBART07G13490, OBART12G07480, OBART05G27700, OBART01G05070, OBART06G20170, OBART06G23670, OBART12G04270, OBART10G00570, OBART12G13090, OBART01G38930, OBART10G13900, OBART09G15020, OBART12G10400, OBART02G00750,
OBART12G16280, OBART01G20010, OBART12G10930, OBART02G03630, OBART11G06660, OBART04G05450, OBART01G08330, OBART01G16880, OBART05G04960, OBART02G17020, OBART03G03130, OBART11G08010, OBART07G25020, OBART03G01850, OBART05G19600, OBART07G15670, OBART03G02380, OBART01G45090, OBART04G14710, OBART09G10670, OBART01G36310, OBART02G37100, OBART09G06020, OBART04G20830, OBART04G13320,
OBART07G10570, OBART12G18990, OBART07G26410, OBART04G14380, OBART02G06220, OBART08G10870, OBART04G24450, OBART06G04290, OBART02G31920, OBART03G02570, OBART01G05710, OBART03G05950, OBART01G11110, OBART10G14890, OBART10G04270, OBART01G17510, OBART10G19590, OBART12G00820, OBART10G02650, OBART03G28370, OBART09G19730, EPlOBAG00000001885, OBART07G07110, OBART05G18590, OBART07G15660,
OBART05G28260, OBART04G13100, OBART06G25310, OBART01G12870, OBART11G23550, OBART12G02720, OBART01G39610, OBART02G22560, OBART03G10360, OBART06G21200, OBART01G21240, OBART02G20760, OBART11G19670, OBART07G07950, OBART08G02790, OBART10G18690, OBART11G16770, OBART02G17690, OBART08G10030, OBART01G17770, OBART05G13490, OBART03G39640, OBART01G31790, OBART09G04830, OBART04G14310,
OBART02G07230, OBART06G06990, OBART05G15540, OBART02G18870, OBART03G13050, OBART03G33780, OBART06G16050, Adh1, OBART10G17210, OBART02G31620, OBART07G01100, OBART04G10840, OBART02G18490, OBART07G06540, OBART06G02650, OBART05G20480, OBART03G21370, OBART02G06980, OBART06G10550, OBART03G14110, OBART11G01440, OBART05G05160, OBART03G40330, OBART03G28570, OBART11G06600,
OBART12G01610, OBART06G05570, OBART10G11640, OBART10G18420, OBART12G15540, OBART03G01610, OBART01G37310, OBART10G14660, OBART02G28110, OBART01G32400, OBART12G19000, OBART08G09250, OBART01G16240, OBART08G06400, OBART02G00740, OBART07G26330, OBART09G15220, OBART02G09180, OBART11G09230, OBART04G25470, OBART10G05940, OBART11G12940, OBART03G07600, OBART02G02380, OBART10G08930,
OBART10G16270, OBART07G02720, OBART04G01530, OBART06G07960, OBART07G06930, OBART11G00510, OBART03G35310, OBART01G10660, OBART01G03600, OBART08G06850, OBART08G21730, OBART05G05100, OBART04G16260, OBART02G36530, OBART06G20360, OBART04G23200, OBART02G38250, OBART04G03960, OBART02G03340, OBART01G25300, OBART04G16800, OBART07G22750, OBART01G37340, OBART08G12390, OBART06G06430

Regulon: OBART05G01510 targets
